Organism: Nematostella vectensis. Proteins placed by automatic annotation (unreviewed entries).

Other members. Genes: NEMVEDRAFT_v1g173158 (A7SQB8)

Pathway: L-kynurenine degradation (amino-acid degradation) in Nematostella vectensis.
